# Protein translocation > nucleus > nucleocytoplasmic transport > nuclear pore complex (NPC) > outer ring > scaffold nucleoporin (ELYS)

Organism: Oryza sativa ssp. japonica
Source: MapMan bin assignment (PLAZA 5.0)

Genes assigned to this bin (1):
- LOC9270217 (E3 ubiquitin-protein ligase HOS1)

Identifier: 23.5.1.1.1.10
Parent bin: Protein translocation > nucleus > nucleocytoplasmic transport > nuclear pore complex (NPC) > outer ring
